Organism: Limnobaculum zhutongyuii. Proteins placed by automatic annotation (unreviewed entries).

Sub-pathway: alpha-ribazole from 5,6-dimethylbenzimidazole
Step 1 of 2: nicotinate-nucleotide--dimethylbenzimidazole phosphoribosyltransferase (EC 2.4.2.21). Genes: cobT (EKN56_09750, A0A411WKG1)
  5,6-dimethylbenzimidazole + nicotinate beta-D-ribonucleotide = alpha-ribazole 5'-phosphate + nicotinate + H(+) [RHEA:11196]

Pathway: alpha-ribazole biosynthesis (nucleoside biosynthesis) in Limnobaculum zhutongyuii.
